A KEGG organism pathway
Organism: Sinomonas cyclohexanicum (Prokaryotes > Bacteria > Actinomycetota > Sinomonas)
The steps and any description are KEGG's general ones. This genome's genes are matched to them by orthology.

[Reaction sequence 1 (genes listed for only part of it)]
1) Acetyl-CoA <=> Malonyl-CoA. ATP + Acetyl-CoA + HCO3- <=> ADP + Orthophosphate + Malonyl-CoA (R00742, EC 6.4.1.2). Catalysed by acetyl-CoA carboxylase, biotin carboxylase subunit: SCMU_38460; acetyl-CoA carboxylase biotin carboxyl carrier protein: SCMU_38450; acetyl-CoA/propionyl-CoA/long-chain acyl-CoA carboxylase, biotin carboxylase, biotin carboxyl carrier protein: SCMU_13420, SCMU_35520.
2) Malonyl-CoA => Malonyl-[acyl-carrier protein]. Malonyl-CoA + Acyl-carrier protein <=> CoA + Malonyl-[acyl-carrier protein] (R01626, EC 2.3.1.39). Catalysed by [acyl-carrier-protein] S-malonyltransferase: SCMU_23590.
3) From the substrate of step 1: Acetyl-CoA => Acetyl-[acyl-carrier protein]. Reaction R01624. No gene is listed for this step.
4) Acetyl-[acyl-carrier protein] + Malonyl-[acyl-carrier protein] => Acetoacetyl-[acp]. Acetyl-[acyl-carrier protein] + Malonyl-[acyl-carrier protein] <=> Acetoacetyl-[acp] + CO2 + Acyl-carrier protein (R04355, EC 2.3.1.179). Catalysed by 3-oxoacyl-[acyl-carrier-protein] synthase II: SCMU_23620, fabF (SCMU_37850).
* Alternative to steps 3-4: Acetyl-CoA + Malonyl-[acyl-carrier protein] => Acetoacetyl-[acp]. Acetyl-CoA + Malonyl-[acyl-carrier protein] <=> Acetoacetyl-[acp] + CoA + CO2 (R10707, EC 2.3.1.180). Catalysed by 3-oxoacyl-[acyl-carrier-protein] synthase III: SCMU_23600.

[Further reactions]
* Acetoacetyl-[acp] <=> (3R)-3-Hydroxybutanoyl-[acyl-carrier protein]. (3R)-3-Hydroxybutanoyl-[acyl-carrier protein] + NADP+ <=> Acetoacetyl-[acp] + NADPH + H+ (R04533, EC 1.1.1.100). Catalysed by 3-oxoacyl-[acyl-carrier protein] reductase: SCMU_00740, fabG-2 (SCMU_10790), SCMU_11070, SCMU_20130, fabG (SCMU_20370).
* Butyryl-[acp] + Malonyl-[acyl-carrier protein] => 3-Oxohexanoyl-[acp]. Butyryl-[acp] + Malonyl-[acyl-carrier protein] <=> 3-Oxohexanoyl-[acp] + CO2 + Acyl-carrier protein (R04952, EC 2.3.1.179). Catalysed by 3-oxoacyl-[acyl-carrier-protein] synthase II: SCMU_23620, fabF.
* 3-Oxohexanoyl-[acp] <=> (3R)-3-Hydroxyhexanoyl-[acyl-carrier protein]. (3R)-3-Hydroxyhexanoyl-[acyl-carrier protein] + NADP+ <=> 3-Oxohexanoyl-[acp] + NADPH + H+ (R04953, EC 1.1.1.100). Catalysed by 3-oxoacyl-[acyl-carrier protein] reductase: SCMU_00740, fabG-2, SCMU_11070, SCMU_20130, fabG.
* Hexanoyl-[acp] + Malonyl-[acyl-carrier protein] => 3-Oxooctanoyl-[acp]. Hexanoyl-[acp] + Malonyl-[acyl-carrier protein] <=> 3-Oxooctanoyl-[acp] + CO2 + Acyl-carrier protein (R04957, EC 2.3.1.179). Catalysed by 3-oxoacyl-[acyl-carrier-protein] synthase II: SCMU_23620, fabF.
* 3-Oxooctanoyl-[acp] <=> (3R)-3-Hydroxyoctanoyl-[acyl-carrier protein]. (3R)-3-Hydroxyoctanoyl-[acyl-carrier protein] + NADP+ <=> 3-Oxooctanoyl-[acp] + NADPH + H+ (R04536, EC 1.1.1.100). Catalysed by 3-oxoacyl-[acyl-carrier protein] reductase: SCMU_00740, fabG-2, SCMU_11070, SCMU_20130, fabG.
* Octanoyl-[acp] + Malonyl-[acyl-carrier protein] => 3-Oxodecanoyl-[acp]. Octanoyl-[acp] + Malonyl-[acyl-carrier protein] <=> 3-Oxodecanoyl-[acp] + CO2 + Acyl-carrier protein (R04960, EC 2.3.1.179). Catalysed by 3-oxoacyl-[acyl-carrier-protein] synthase II: SCMU_23620, fabF.
* 3-Oxodecanoyl-[acp] <=> (3R)-3-Hydroxydecanoyl-[acyl-carrier protein]. (3R)-3-Hydroxydecanoyl-[acyl-carrier protein] + NADP+ <=> 3-Oxodecanoyl-[acp] + NADPH (R04534, EC 1.1.1.100). Catalysed by 3-oxoacyl-[acyl-carrier protein] reductase: SCMU_00740, fabG-2, SCMU_11070, SCMU_20130, fabG.
* Decanoyl-[acp] + Malonyl-[acyl-carrier protein] => 3-Oxododecanoyl-[acp]. Decanoyl-[acp] + Malonyl-[acyl-carrier protein] <=> 3-Oxododecanoyl-[acp] + CO2 + Acyl-carrier protein (R04963, EC 2.3.1.179). Catalysed by 3-oxoacyl-[acyl-carrier-protein] synthase II: SCMU_23620, fabF.
* 3-Oxododecanoyl-[acp] <=> (3R)-3-Hydroxydodecanoyl-[acyl-carrier protein]. (3R)-3-Hydroxydodecanoyl-[acyl-carrier protein] + NADP+ <=> 3-Oxododecanoyl-[acp] + NADPH + H+ (R04964, EC 1.1.1.100). Catalysed by 3-oxoacyl-[acyl-carrier protein] reductase: SCMU_00740, fabG-2, SCMU_11070, SCMU_20130, fabG.
* Dodecanoyl-[acyl-carrier protein] + Malonyl-[acyl-carrier protein] => 3-Oxotetradecanoyl-[acp]. Dodecanoyl-[acyl-carrier protein] + Malonyl-[acyl-carrier protein] <=> 3-Oxotetradecanoyl-[acp] + CO2 + Acyl-carrier protein (R04726, EC 2.3.1.179). Catalysed by 3-oxoacyl-[acyl-carrier-protein] synthase II: SCMU_23620, fabF.
* 3-Oxotetradecanoyl-[acp] <=> (3R)-3-Hydroxytetradecanoyl-[acyl-carrier protein]. (3R)-3-Hydroxytetradecanoyl-[acyl-carrier protein] + NADP+ <=> 3-Oxotetradecanoyl-[acp] + NADPH + H+ (R04566, EC 1.1.1.100). Catalysed by 3-oxoacyl-[acyl-carrier protein] reductase: SCMU_00740, fabG-2, SCMU_11070, SCMU_20130, fabG.
* Tetradecanoyl-[acp] + Malonyl-[acyl-carrier protein] => 3-Oxohexadecanoyl-[acp]. Tetradecanoyl-[acp] + Malonyl-[acyl-carrier protein] <=> 3-Oxohexadecanoyl-[acp] + CO2 + Acyl-carrier protein (R04968, EC 2.3.1.179). Catalysed by 3-oxoacyl-[acyl-carrier-protein] synthase II: SCMU_23620, fabF.
* 3-Oxohexadecanoyl-[acp] <=> (3R)-3-Hydroxypalmitoyl-[acyl-carrier protein]. (3R)-3-Hydroxypalmitoyl-[acyl-carrier protein] + NADP+ <=> 3-Oxohexadecanoyl-[acp] + NADPH + H+ (R04543, EC 1.1.1.100). Catalysed by 3-oxoacyl-[acyl-carrier protein] reductase: SCMU_00740, fabG-2, SCMU_11070, SCMU_20130, fabG.
* Hexadecanoic acid => Palmitoyl-CoA. ATP + Hexadecanoic acid + CoA <=> AMP + Palmitoyl-CoA + Diphosphate (R01280, EC 6.2.1.3). Catalysed by long-chain-fatty-acid---CoA ligase: fadD_1 (SCMU_11270), fadD_2 (SCMU_12750), SCMU_17560.
* Acyl-[acyl-carrier protein] + Malonyl-[acyl-carrier protein] => 3-Oxoacyl-[acyl-carrier protein]. Acyl-[acyl-carrier protein] + Malonyl-[acyl-carrier protein] <=> 3-Oxoacyl-[acyl-carrier protein] + CO2 + Acyl-carrier protein (R02768, EC 2.3.1.179). Catalysed by 3-oxoacyl-[acyl-carrier-protein] synthase II: SCMU_23620, fabF.
* 3-Oxoacyl-[acyl-carrier protein] <=> (3R)-3-Hydroxyacyl-[acyl-carrier protein]. (3R)-3-Hydroxyacyl-[acyl-carrier protein] + NADP+ <=> 3-Oxoacyl-[acyl-carrier protein] + NADPH + H+ (R02767, EC 1.1.1.100). Catalysed by 3-oxoacyl-[acyl-carrier protein] reductase: SCMU_00740, fabG-2, SCMU_11070, SCMU_20130, fabG.
* Hexadecanoyl-[acp] + Malonyl-[acyl-carrier protein] => 3-Oxostearoyl-[acp]. Hexadecanoyl-[acp] + Malonyl-[acyl-carrier protein] <=> 3-Oxostearoyl-[acp] + Acyl-carrier protein + CO2 (R07762, EC 2.3.1.179). Catalysed by 3-oxoacyl-[acyl-carrier-protein] synthase II: SCMU_23620, fabF.
* 3-Oxostearoyl-[acp] <=> (3R)-3-Hydroxyoctadecanoyl-[acyl-carrier protein]. 3-Oxostearoyl-[acp] + NADPH + H+ <=> (3R)-3-Hydroxyoctadecanoyl-[acyl-carrier protein] + NADP+ (R07763, EC 1.1.1.100). Catalysed by 3-oxoacyl-[acyl-carrier protein] reductase: SCMU_00740, fabG-2, SCMU_11070, SCMU_20130, fabG.
* Long-chain fatty acid => Long-chain acyl-CoA. ATP + Long-chain fatty acid + CoA <=> AMP + Diphosphate + Long-chain acyl-CoA (R00390, EC 6.2.1.3). Catalysed by long-chain-fatty-acid---CoA ligase: fadD_1, fadD_2, SCMU_17560.

The pathway described above: Fatty acid biosynthesis - Sinomonas cyclohexanicum
KEGG pathway ccyc00061
Class: Metabolism > Lipid metabolism

[Modules complete in this genome]
* beta-Oxidation, acyl-CoA synthesis (M00086)
